A KEGG organism pathway
Organism: Treponema phagedenis (Prokaryotes > Bacteria > Spirochaetota > Treponema)
The steps and any description are KEGG's general ones. This genome's genes are matched to them by orthology.

## Reactions
* 3-Dehydroquinate <=> 3-Dehydroshikimate. 3-Dehydroquinate <=> 3-Dehydroshikimate + H2O (R03084, EC 4.2.1.10). Catalysed by 3-dehydroquinate dehydratase / shikimate dehydrogenase: FUT81_03360.
* 3-Dehydroshikimate <=> Shikimate. Shikimate + NADP+ <=> 3-Dehydroshikimate + NADPH + H+ (R02413, EC 1.1.1.25). Catalysed by 3-dehydroquinate dehydratase / shikimate dehydrogenase: FUT81_03360.
* Chorismate <=> Prephenate (R01715, EC 5.4.99.5). Catalysed by chorismate mutase: aroH (FUT81_11985).

Name of this pathway: Phenylalanine, tyrosine and tryptophan biosynthesis - Treponema phagedenis
KEGG pathway tphg00400
Class: Metabolism > Amino acid metabolism
